EMBL GEMs Mycobacterium setense DSM 45070: Membrane Lipid Metabolism
Organism: Mycobacterium setense DSM 45070
50 reactions and 38 genes.
The model file names no subsystems; reactions are grouped by the subsystem or pathway that their identifiers have in BiGG, VMH, KEGG or MetaCyc, so a group may be only a fragment of its pathway.

1. Acyl-CoA dehydrogenase (butanoyl-CoA) (ACOAD1f), EC 1.3.99.3
   Butanoyl-CoA + FAD ⇌ Crotonoyl-CoA + FADH2  (cytosol)
   Genes: WP_039317862.1 or WP_039318043.1 or WP_039325427.1 or WP_039326789.1 or WP_039376940.1 or WP_039378777.1 or WP_039378834.1 or WP_039380868.1 or WP_039381915.1

2. 3-hydroxyacyl-CoA dehydratase (3-hydroxybutanoyl-CoA) (ECOAH1), EC 4.2.1.55
   (S)-3-Hydroxybutanoyl-CoA ⇌ Crotonoyl-CoA + H2O  (cytosol)
   Genes: WP_029107898.1 or WP_039317114.1 or WP_039322569.1 or WP_039322752.1 or WP_039377398.1 or WP_039378489.1 or WP_039378917.1 or WP_039379492.1 or WP_039382592.1 or WP_082017507.1

3. Acyl-CoA dehydrogenase (hexanoyl-CoA) (ACOAD2f), EC 1.3.99.3
   FAD + Hexanoyl-CoA (n-C6:0CoA) ⇌ FADH2 + Trans-Hex-2-enoyl-CoA  (cytosol)
   Genes: WP_039317862.1 or WP_039318043.1 or WP_039325427.1 or WP_039326789.1 or WP_039376940.1 or WP_039378777.1 or WP_039378834.1 or WP_039380868.1 or WP_039381915.1

4. 3-hydroxyacyl-CoA dehydratase (3-hydroxyhexanoyl-CoA) (ECOAH2), EC 4.2.1.74
   (S)-3-Hydroxyhexanoyl-CoA ⇌ H2O + Trans-Hex-2-enoyl-CoA  (cytosol)
   Genes: WP_029107898.1 or WP_039317114.1 or WP_039319115.1 or WP_039322569.1 or WP_039322752.1 or WP_039377398.1 or WP_039378489.1 or WP_039379492.1 or WP_039382592.1 or WP_082017507.1

5. Acyl-CoA dehydrogenase (octanoyl-CoA) (ACOAD3f), EC 1.3.99.3
   FAD + Octanoyl-CoA (n-C8:0CoA) ⇌ FADH2 + Trans-Oct-2-enoyl-CoA  (cytosol)
   Genes: WP_039317862.1 or WP_039318043.1 or WP_039325427.1 or WP_039326789.1 or WP_039376940.1 or WP_039378777.1 or WP_039378834.1 or WP_039381915.1

6. 3-hydroxyacyl-CoA dehydratase (3-hydroxyoctanoyl-CoA) (ECOAH3), EC 4.2.1.74
   (S)-3-Hydroxyoctanoyl-CoA ⇌ H2O + Trans-Oct-2-enoyl-CoA  (cytosol)
   Genes: WP_029107898.1 or WP_039317114.1 or WP_039319115.1 or WP_039322569.1 or WP_039322752.1 or WP_039377398.1 or WP_039378489.1 or WP_039379492.1 or WP_039382592.1 or WP_082017507.1

7. Acyl-CoA dehydrogenase (dodecanoyl-CoA) (ACOAD5f), EC 1.3.99.3
   Dodecanoyl-CoA (n-C12:0CoA) + FAD → Trans-Dodec-2-enoyl-CoA + FADH2  (cytosol)
   Genes: WP_039317862.1 or WP_039318043.1 or WP_039325427.1 or WP_039326789.1 or WP_039376940.1 or WP_039378777.1 or WP_039378834.1 or WP_039381915.1

8. 3-hydroxyacyl-CoA dehydratase (3-hydroxydodecanoyl-CoA) (ECOAH5), EC 4.2.1.74
   (S)-3-Hydroxydodecanoyl-CoA ⇌ Trans-Dodec-2-enoyl-CoA + H2O  (cytosol)
   Genes: WP_029107898.1 or WP_039317114.1 or WP_039322569.1 or WP_039322752.1 or WP_039377398.1 or WP_039378489.1 or WP_039379492.1 or WP_039382592.1 or WP_082017507.1

9. Acyl-CoA dehydrogenase (tetradecanoyl-CoA) (ACOAD6f), EC 1.3.99.3
   FAD + Tetradecanoyl-CoA (n-C14:0CoA) ⇌ FADH2 + Trans-Tetradec-2-enoyl-CoA  (cytosol)
   Genes: WP_039317862.1 or WP_039318043.1 or WP_039325427.1 or WP_039326789.1 or WP_039376940.1 or WP_039378777.1 or WP_039378834.1 or WP_039381915.1

10. 3-cis-2-trans-enoyl-CoA isomerase (CTECOAI6), EC 5.3.3.8
   Tetradecenoyl-CoA (n-C14:1CoA) ⇌ Trans-Tetradec-2-enoyl-CoA  (cytosol)
   Genes: WP_039317114.1 or WP_039322569.1 or WP_039322752.1 or WP_039377398.1 or WP_039378489.1 or WP_039379492.1 or WP_082017507.1

11. 3-hydroxyacyl-CoA dehydratase (3-hydroxytetradecanoyl-CoA) (ECOAH6), EC 4.2.1.74
   (S)-3-Hydroxytetradecanoyl-CoA ⇌ H2O + Trans-Tetradec-2-enoyl-CoA  (cytosol)
   Genes: WP_029107898.1 or WP_039317114.1 or WP_039319115.1 or WP_039322569.1 or WP_039322752.1 or WP_039377398.1 or WP_039378489.1 or WP_039379492.1 or WP_039382592.1 or WP_082017507.1

12. Acyl-CoA dehydrogenase (octadecanoyl-CoA) (ACOAD8f)
   FAD + Stearoyl-CoA (n-C18:0CoA) ⇌ FADH2 + Trans-Octadec-2-enoyl-CoA  (cytosol)
   Genes: WP_039317862.1 or WP_039318043.1 or WP_039325427.1 or WP_039326789.1 or WP_039376940.1 or WP_039378777.1 or WP_039378834.1 or WP_039381915.1

13. 3-cis-2-trans-enoyl-CoA isomerase (CTECOAI8), EC 5.3.3.8
   Octadecenoyl-CoA (n-C18:1CoA) ⇌ Trans-Octadec-2-enoyl-CoA  (cytosol)
   Genes: WP_039317114.1 or WP_039322569.1 or WP_039322752.1 or WP_039377398.1 or WP_039378489.1 or WP_039379492.1 or WP_082017507.1

14. 3-hydroxyacyl-CoA dehydratase (3-hydroxyoctadecanoyl-CoA) (ECOAH8), EC 4.2.1.134
   (S)-3-Hydroxyoctadecanoyl-CoA ⇌ H2O + Trans-Octadec-2-enoyl-CoA  (cytosol)
   Genes: WP_039317114.1 or WP_039322569.1 or WP_039322752.1 or WP_039377398.1 or WP_039378489.1 or WP_039379492.1 or WP_039382592.1 or WP_082017507.1

15. 3-cis-2-trans-enoyl-CoA isomerase (CTECOAI7), EC 5.3.3.8
   Hexadecenoyl-CoA (n-C16:1CoA) ⇌ Trans-Hexadec-2-enoyl-CoA  (cytosol)
   Genes: WP_039317114.1 or WP_039322569.1 or WP_039322752.1 or WP_039377398.1 or WP_039378489.1 or WP_039379492.1 or WP_082017507.1

16. Acyl-CoA dehydrogenase (hexadecanoyl-CoA) (ACOAD7f), EC 1.3.99.3
   FAD + Palmitoyl-CoA (n-C16:0CoA) ⇌ FADH2 + Trans-Hexadec-2-enoyl-CoA  (cytosol)
   Genes: WP_039317862.1 or WP_039318043.1 or WP_039325427.1 or WP_039326789.1 or WP_039376940.1 or WP_039378777.1 or WP_039378834.1 or WP_039381915.1

17. 3-hydroxyacyl-CoA dehydratase (3-hydroxyhexadecanoyl-CoA) (ECOAH7), EC 4.2.1.74
   (S)-3-Hydroxyhexadecanoyl-CoA ⇌ H2O + Trans-Hexadec-2-enoyl-CoA  (cytosol)
   Genes: WP_029107898.1 or WP_039317114.1 or WP_039319115.1 or WP_039322569.1 or WP_039322752.1 or WP_039377398.1 or WP_039378489.1 or WP_039379492.1 or WP_039382592.1 or WP_082017507.1

18. Acetyl-CoA C-acetyltransferase (ACACT1r), EC 2.3.1.9
   2 Acetyl-CoA ⇌ Acetoacetyl-CoA + CoA  (cytosol)
   Genes: WP_039320566.1 or WP_039323863.1 or WP_039324102.1 or WP_039324148.1 or WP_039376930.1 or WP_039378835.1 or WP_039378843.1 or WP_039381049.1

19. 3-hydroxyacyl-CoA dehydrogenase (acetoacetyl-CoA) (HACD1), EC 1.1.1.35
   Acetoacetyl-CoA + H+ + NADH ⇌ (S)-3-Hydroxybutanoyl-CoA + NAD+  (cytosol)
   Genes: WP_039382592.1

20. 3-hydroxyacyl-CoA dehydrogenase (acetoacetyl-CoA) (HACD1i), EC 1.1.1.35
   (S)-3-Hydroxybutanoyl-CoA + NAD+ → Acetoacetyl-CoA + H+ + NADH  (cytosol)
   Genes: WP_039323835.1 or WP_039382592.1

21. 3-ketoacyl-CoA thiolase (KAT1), EC 2.3.1.9
   Acetoacetyl-CoA + CoA → 2 Acetyl-CoA  (cytosol)
   Genes: WP_039323863.1 or WP_039376930.1

22. Acetyl-CoA C-acyltransferase (butanoyl-CoA) (r) (ACACT2r), EC 2.3.1.9
   Acetyl-CoA + Butanoyl-CoA ⇌ 3-Oxohexanoyl-CoA + CoA  (cytosol)
   Genes: WP_039320566.1 or WP_039323863.1 or WP_039324102.1 or WP_039376930.1 or WP_039378835.1

23. 3-hydroxyacyl-CoA dehydrogenase (3-oxohexanoyl-CoA) (HACD2), EC 1.1.1.35
   3-Oxohexanoyl-CoA + H+ + NADH ⇌ (S)-3-Hydroxyhexanoyl-CoA + NAD+  (cytosol)
   Genes: WP_039382592.1

24. 3-hydroxyacyl-CoA dehydrogenase (3-oxohexanoyl-CoA) (HACD2i), EC 1.1.1.35
   (S)-3-Hydroxyhexanoyl-CoA + NAD+ → 3-Oxohexanoyl-CoA + H+ + NADH  (cytosol)
   Genes: WP_039323835.1 or WP_039382592.1

25. Acetyl-CoA C-acyltransferase (hexanoyl-CoA) (r) (ACACT3r), EC 2.3.1.9
   Acetyl-CoA + Hexanoyl-CoA (n-C6:0CoA) ⇌ 3-Oxooctanoyl-CoA + CoA  (cytosol)
   Genes: WP_039320566.1 or WP_039323863.1 or WP_039324102.1 or WP_039376930.1 or WP_039378835.1

26. 3-hydroxyacyl-CoA dehydrogenase (3-oxooctanoyl-CoA) (HACD3), EC 1.1.1.35
   3-Oxooctanoyl-CoA + H+ + NADH ⇌ (S)-3-Hydroxyoctanoyl-CoA + NAD+  (cytosol)
   Genes: WP_039382592.1

27. 3-hydroxyacyl-CoA dehydrogenase (3-oxooctanoyl-CoA) (HACD3i), EC 1.1.1.35
   (S)-3-Hydroxyoctanoyl-CoA + NAD+ → 3-Oxooctanoyl-CoA + H+ + NADH  (cytosol)
   Genes: WP_039323835.1 or WP_039382592.1

28. Acetyl-CoA C-acyltransferase (octanoyl-CoA) (r) (ACACT4r), EC 2.3.1.9
   Acetyl-CoA + Octanoyl-CoA (n-C8:0CoA) ⇌ 3-Oxodecanoyl-CoA + CoA  (cytosol)
   Genes: WP_039320566.1 or WP_039323863.1 or WP_039324102.1 or WP_039376930.1 or WP_039378835.1

29. 3-hydroxyacyl-CoA dehydrogenase (3-oxodecanoyl-CoA) (HACD4), EC 1.1.1.35
   3-Oxodecanoyl-CoA + H+ + NADH ⇌ (S)-3-Hydroxydecanoyl-CoA + NAD+  (cytosol)
   Genes: WP_039382592.1

30. 3-hydroxyacyl-CoA dehydratase (3-hydroxydecanoyl-CoA) (ECOAH4), EC 4.2.1.74
   (S)-3-Hydroxydecanoyl-CoA ⇌ Trans-Dec-2-enoyl-CoA + H2O  (cytosol)
   Genes: WP_029107898.1 or WP_039317114.1 or WP_039319115.1 or WP_039322569.1 or WP_039322752.1 or WP_039377398.1 or WP_039378489.1 or WP_039379492.1 or WP_039382592.1 or WP_082017507.1

31. Acyl-CoA dehydrogenase (decanoyl-CoA) (ACOAD4f), EC 1.3.99.3
   Decanoyl-CoA (n-C10:0CoA) + FAD ⇌ Trans-Dec-2-enoyl-CoA + FADH2  (cytosol)
   Genes: WP_039317862.1 or WP_039318043.1 or WP_039325427.1 or WP_039326789.1 or WP_039376940.1 or WP_039378777.1 or WP_039378834.1 or WP_039381915.1

32. 3-hydroxyacyl-CoA dehydrogenase (3-oxodecanoyl-CoA) (HACD4i), EC 1.1.1.35
   (S)-3-Hydroxydecanoyl-CoA + NAD+ → 3-Oxodecanoyl-CoA + H+ + NADH  (cytosol)
   Genes: WP_039323835.1 or WP_039382592.1

33. Acetyl-CoA C-acyltransferase (dodecanoyl-CoA) (r) (ACACT6r), EC 2.3.1.9
   Acetyl-CoA + Dodecanoyl-CoA (n-C12:0CoA) ⇌ 3-Oxotetradecanoyl-CoA + CoA  (cytosol)
   Genes: WP_039320566.1 or WP_039323863.1 or WP_039324102.1 or WP_039376930.1 or WP_039378835.1

34. 3-hydroxyacyl-CoA dehydrogenase (3-oxotetradecanoyl-CoA) (HACD6), EC 1.1.1.35
   3-Oxotetradecanoyl-CoA + H+ + NADH ⇌ (S)-3-Hydroxytetradecanoyl-CoA + NAD+  (cytosol)
   Genes: WP_039382592.1

35. 3-hydroxyacyl-CoA dehydrogenase (3-oxotetradecanoyl-CoA) (HACD6i), EC 1.1.1.35
   (S)-3-Hydroxytetradecanoyl-CoA + NAD+ → 3-Oxotetradecanoyl-CoA + H+ + NADH  (cytosol)
   Genes: WP_039323835.1 or WP_039382592.1

36. Acetyl-CoA C-acyltransferase (tetradecanoyl-CoA) (r) (ACACT7r), EC 2.3.1.9
   Acetyl-CoA + Tetradecanoyl-CoA (n-C14:0CoA) ⇌ 3-Oxohexadecanoyl-CoA + CoA  (cytosol)
   Genes: WP_039320566.1 or WP_039323863.1 or WP_039324102.1 or WP_039376930.1 or WP_039378835.1

37. 3-hydroxyacyl-CoA dehydrogenase (3-oxohexadecanoyl-CoA) (HACD7), EC 1.1.1.35
   3-Oxohexadecanoyl-CoA + H+ + NADH ⇌ (S)-3-Hydroxyhexadecanoyl-CoA + NAD+  (cytosol)
   Genes: WP_039382592.1

38. 3-hydroxyacyl-CoA dehydrogenase (3-oxohexadecanoyl-CoA) (HACD7i), EC 1.1.1.35
   (S)-3-Hydroxyhexadecanoyl-CoA + NAD+ → 3-Oxohexadecanoyl-CoA + H+ + NADH  (cytosol)
   Genes: WP_039323835.1 or WP_039382592.1

39. Acetyl-CoA acyltransferase (hexadecanoyl-CoA), (r) (ACACT8r)
   3-Oxooctadecanoyl-CoA + CoA ⇌ Acetyl-CoA + Palmitoyl-CoA (n-C16:0CoA)  (cytosol)
   Genes: WP_039320566.1 or WP_039323863.1 or WP_039376930.1 or WP_039378835.1

40. Acetyl-CoA carboxylase (ACCOAC), EC 6.4.1.2
   Acetyl-CoA + ATP + Bicarbonate → ADP + H+ + Malonyl-CoA + Phosphate  (cytosol)
   Genes: (WP_039317638.1 and WP_039326219.1) or (WP_039378393.1 and WP_039378671.1) or (WP_039378393.1 and WP_039381985.1)

41. Malonyl-CoA-ACP transacylase (MCOATA), EC 2.3.1.86
   Acyl carrier protein + Malonyl-CoA ⇌ CoA + Malonyl-[acyl-carrier protein]  (cytosol)
   Genes: WP_039378101.1 or WP_039380583.1

42. Beta-ketoacyl-ACP synthase (KAS14), EC 2.3.1.86
   Acetyl-ACP + H+ + Malonyl-[acyl-carrier protein] → Acyl carrier protein + Acetoacetyl-ACP + CO2  (cytosol)
   Genes: WP_039378146.1

43. Acetyl-CoA ACP transacylase (ACOATA), EC 2.3.1.86
   Acyl carrier protein + Acetyl-CoA ⇌ Acetyl-ACP + CoA  (cytosol)
   Genes: WP_039377353.1 or WP_039378146.1

44. Beta-ketoacyl-ACP synthase (2) (KAS15), EC 2.3.1.180
   Acetyl-CoA + H+ + Malonyl-[acyl-carrier protein] → Acetoacetyl-ACP + CO2 + CoA  (cytosol)
   Genes: WP_039378146.1

45. Malonyl-ACP decarboxylase (MACPD), EC 4.1.1.87
   H+ + Malonyl-[acyl-carrier protein] → Acetyl-ACP + CO2  (cytosol)
   Genes: WP_039378146.1

46. Acetyl-CoA C-acyltransferase (decanoyl-CoA) (r) (ACACT5r), EC 2.3.1.9
   3-Oxododecanoyl-CoA + CoA → Acetyl-CoA + Decanoyl-CoA (n-C10:0CoA)  (cytosol)
   Genes: WP_039320566.1 or WP_039323863.1 or WP_039324102.1 or WP_039376930.1 or WP_039378835.1

47. 3-hydroxyacyl-CoA dehydrogenase (3-oxododecanoyl-CoA) (HACD5), EC 1.1.1.35
   3-Oxododecanoyl-CoA + H+ + NADH ⇌ (S)-3-Hydroxydodecanoyl-CoA + NAD+  (cytosol)
   Genes: WP_039382592.1

48. 3-hydroxyacyl-CoA dehydrogenase (3-oxododecanoyl-CoA) (HACD5i), EC 1.1.1.35
   (S)-3-Hydroxydodecanoyl-CoA + NAD+ → 3-Oxododecanoyl-CoA + H+ + NADH  (cytosol)
   Genes: WP_039323835.1 or WP_039382592.1

49. 3-hydroxyacyl-CoA dehydrogenase (3-oxooctadecanoyl-CoA), peroxisomal (HACD8), EC 1.1.1.35
   3-Oxooctadecanoyl-CoA + H+ + NADH ⇌ (S)-3-Hydroxyoctadecanoyl-CoA + NAD+  (cytosol)
   Genes: WP_039382592.1

50. 3-hydroxyacyl-CoA dehydrogenase (3-oxooctadecanoyl-CoA) (HACD8i), EC 1.1.1.35
   (S)-3-Hydroxyoctadecanoyl-CoA + NAD+ → 3-Oxooctadecanoyl-CoA + H+ + NADH  (cytosol)
   Genes: WP_039382592.1